Organism: Roseiarcus fermentans. Proteins placed by automatic annotation (unreviewed entries).

Sub-pathway: UMP from uracil
Step 1 of 1: uracil phosphoribosyltransferase (EC 2.4.2.9). Genes: upp (DFR50_1519, A0A366EJH1)
  UMP + diphosphate = 5-phospho-alpha-D-ribose 1-diphosphate + uracil [RHEA:13017]

Pathway: UMP biosynthesis via salvage pathway (pyrimidine metabolism) in Roseiarcus fermentans.
